EMBL GEMs Lysinibacillus odysseyi 34hs 1 NBRC 100172: genome-scale metabolic model of Lysinibacillus odysseyi 34hs 1 NBRC 100172
Built automatically with CarveMe from the RefSeq genome (Machado et al. 2018, PMID 30192979).

The model has 1528 reactions, 1081 metabolites and 809 genes. Metabolites by compartment: cytosol 733, periplasm 176, extracellular space 172.
The model file names no subsystems; reactions are grouped by the subsystem or pathway that their identifiers have in BiGG, VMH, KEGG or MetaCyc, so a group may be only a fragment of its pathway.

Subsystems (reactions, genes):
- Exchange and demand reactions: 173, 0
- Transport, Inner Membrane: 116, 54
- Cell Envelope Biosynthesis: 104, 39
- Cofactor and Prosthetic Group Biosynthesis: 99, 96
- Nucleotide Salvage Pathway: 95, 69
- Transport: 82, 96
- Glycerophospholipid metabolism: 80, 12
- Alternate Carbon Metabolism: 80, 66
- Transport, Outer Membrane Porin: 75, 1
- Membrane Lipid Metabolism: 49, 26
- Transport, extracellular: 40, 40
- Arginine and proline metabolism: 24, 28
- Transport, Outer Membrane: 21, 1
- Amino acids and related molecules: 21, 18
- Valine, leucine, and isoleucine metabolism: 20, 14
- Methionine Metabolism: 20, 11
- Purine and Pyrimidine Biosynthesis: 19, 20
- Glycolysis / Gluconeogenesis: 19, 21
- Tyrosine, Tryptophan, and Phenylalanine Metabolism: 19, 24
- Inorganic Ion Transport and Metabolism: 19, 10
- Reactions with no subsystem: 18, 18
- Oxidative Phosphorylation: 16, 20
- Nucleotides and nucleic acids: 13, 8
- Cysteine Metabolism: 13, 14
- Murein Recycling: 13, 11
- Threonine and Lysine Metabolism: 13, 16
- Murein Biosynthesis: 12, 6
- Citric Acid Cycle: 11, 16
- Glycine and Serine Metabolism: 10, 12
- Folate Metabolism: 10, 11
- Histidine metabolism: 10, 11
- Pyruvate metabolism: 9, 7
- Carbohydrates and related molecules: 9, 10
- Membrane Metabolism: 9, 1
- Alanine and Aspartate Metabolism: 7, 11
- Valine, leucine and isoleucine degradation: 7, 9
- Anaplerotic Reactions: 7, 7
- 4 hydroxyphenylacetate catabolism: 6, 3
- Lipids: 6, 7
- Aromatic Compounds Degradation, Toluene Pathway: 5, 4
- Vitamins and Cofactor Biosynthesis: 5, 3
- Pyrimidine metabolism: 5, 5
- Glutamate metabolism: 5, 7
- Nitrogen metabolism: 5, 1
- Pentose phosphate pathway: 5, 4
- Butanoate metabolism: 4, 3
- Nucleotide Metabolism: 4, 4
- TCA cycle: 4, 5
- Amino Acid Metabolism: 4, 4
- Sulfur metabolism: 4, 2
- Purine metabolism: 4, 4
- Methylglyoxal Metabolism: 4, 7
- Coenzymes and prosthetic groups: 4, 5
- Glyoxylate and dicarboxylate metabolism: 4, 7
- Putative Transporters: 4, 3
- Fatty Acid Degradation: 3, 8
- Propanoate metabolism: 3, 4
- Aromatic Compound degradation: 3, 2
- Pyrimidine catabolism: 3, 2
- Fatty acid activation: 3, 4
- Phosphate and sulfur: 3, 2
- Membrane bioenergetics: 3, 3
- Glyoxylate Metabolism: 3, 2
- Nucleotides: 2, 2
- Glycerolipid metabolism: 2, 5
- Glycine, serine and threonine metabolism: 2, 3
- Folate biosynthesis: 2, 2
- Riboflavin metabolism: 2, 3
- Polyprenyl Metabolism: 2, 1
- Tyrosine metabolism: 2, 2
- NAD Metabolism: 2, 2
- Biomass and maintenance functions: 2, 3
- Respiration: 2, 2
- Ubiquinone and other terpenoid-quinone biosynthesis: 1, 1
- Aromatic Compounds Degradation, B Ketoadipate pathway: 1, 2
- Benzoate degradation: 1, 2
- Urea cycle and metabolism of amino groups: 1, 1
- Vitamins & Cofactor Biosynthesis: 1, 1
- Alternate Carbon, Butanediol Metabolism: 1, 3
- Purine metabolism (De novo): 1, 2
- Stickland Reaction: 1, 1
- Redox Metabolism: 1, 3
- Phenylalanine, tyrosine and tryptophan biosynthesis: 1, 2
- beta-Alanine metabolism: 1, 0
- Alternate Carbon and Nitrogen source, Amines and Polyamines Metabolism: 1, 1
- Other Amino Acid Metabolism: 1, 1
- Other function: 1, 1
- Fatty Acid Metabolism: 1, 0
- Fatty acid synthesis: 1, 0
- Fructose and mannose metabolism: 1, 1
- Energy Metabolism: 1, 0
- Respiratory chain: 1, 0
- One carbon pool by folate: 1, 1
- Terpenoid backbone biosynthesis: 1, 1
- Channel-type facilitator: 1, 6
- Inositol phosphate metabolism: 1, 0
- 1 2 Propanediol Catabolism: 1, 1
- Inositol Metabolism: 1, 1
- Wood Ljungadhl Pathway: 1, 0
- Nicotinate and nicotinamide metabolism: 1, 1
- Central Metabolism: 1, 6
- Aromatic Acid Breakdown: 1, 0
- Vitamin B6 metabolism: 1, 1
- Alanine, aspartate and glutamate metabolism: 1, 1
- Oxidoreduction of electron transfer metabolites: 1, 1
- SUCC transport: 1, 1
- Lipopolysaccharide biosynthesis: 1, 0
- Cofactor and Prosthetic Group Metabolism: 1, 6
- ATP-driven transport: 1, 5
- Thiamine metabolism: 1, 1
- Tryptophan metabolism: 1, 3
- Aminosugar metabolism: 1, 2
- UREA CYCLE: 1, 0

Biomass reaction Biomass reaction: 0.000215957 10-Formyltetrahydrofolate + 0.497466 L-Alanine + 0.000215957 S-Adenosyl-L-methionine + 0.286451 L-Arginine + 0.233442 L-Asparagine + 0.233442 L-Aspartate + 52.4155 ATP + 0.00504062 Calcium + 0.00504062 Chloride + 0.000557809 Coenzyme A + 9.68419e-05 Co2+ + 0.129292 CTP + 0.000686609 Cu2+ + 0.0886878 L-Cysteine + 0.0253397 DATP + 0.0261638 DCTP + 0.0261638 DGTP + 0.0253397 DTTP + 0.000215957 Flavin adenine dinucleotide oxidized + 0.00650293 Fe2+ + 0.00756142 Fe3+ + 0.254849 L-Glutamine + 0.254849 L-Glutamate + 0.59329 Glycine + 0.208303 GTP + 47.0666 H2O + 0.0917461 L-Histidine + 0.281354 L-Isoleucine + 0.189029 Potassium + 0.436303 L-Leucine + 0.332324 L-Lysine + 0.148832 L-Methionine + 0.00840103 Magnesium + 0.000215957 5,10-Methylenetetrahydrofolate + 0.000669178 Mn2+ + 9.68419e-05 Menaquinol 8 + 0.00177318 Nicotinamide adenine dinucleotide + 0.000432883 Nicotinamide adenine dinucleotide phosphate + 0.179414 L-Phenylalanine + 0.214074 L-Proline + 0.000215957 Pyridoxal 5'-phosphate + 0.000215957 Riboflavin + 0.208977 L-Serine + 0.004201 Sulfate + 0.000215957 5,6,7,8-Tetrahydrofolate + 0.000215957 Thiamine diphosphate + 0.245675 L-Threonine + 0.0550478 L-Tryptophan + 0.133541 L-Tyrosine + 0.0968419 Undecaprenyl-diphospho-N-acetylmuramoyl-(N-acetylglucosamine)-L-ala-D-glu-meso-2,6-diaminopimeloyl-D-ala-D-ala + 0.139553 UTP + 0.409798 L-Valine + 0.000330231 Zinc => 52.2462 ADP + 52.2462 H+ + 52.242 Phosphate + 0.749462 Diphosphate